Phototransduction - fly - Cimex lectularius (bed bug)
KEGG pathway clec04745
Organism: Cimex lectularius (bed bug) (Eukaryotes > Animals > Insects > other Insecta)
Projected from a reference pathway through KEGG orthologs, so not all of it need apply to this organism.
Class: Organismal Systems > Sensory system

Interactions and regulation (reference wiring, genes placed by orthology)
* Key: -> activation, -| inhibition, => induced expression, =| repressed expression, --- binding, -+- dissociation, ..> indirect effect, -/- lost interaction, ... state change.
* 106666215 [CALM] group (106666215 [CALM], 106666216 [CALM], 106665241 [CALM], 106669880 [CALM], 106662559 [CALM]) --- ninaC/106665391 [MYO3]
* ninaC/106665391 [MYO3] --- 106669801 [ACTB_G1]
* Arr2 --- ninaC/106665391 [MYO3]
* Gbeta76C/Ggamma30A/106664561 [GNAQ] -> norpA/Plc21C
* norpA/Plc21C -> Diacylglycerol; D-myo-Inositol 1,4,5-trisphosphate
* Diacylglycerol -> Pkc53E
* Pkc53E -> Trpgamma/106668059 [TRPC4]/106661285 [TRPC4] (phosphorylation)
* D-myo-Inositol 1,4,5-trisphosphate -> Itpr
* CaMKII -| Arr2 (phosphorylation)
* Arachidonate -> Trpgamma/106668059 [TRPC4]/106661285 [TRPC4]
* Calcium cation -> Pkc53E
* Calcium cation --- 106666215 [CALM] group
* Arr2 ... Arr2
* Calcium cation ..> Trpgamma/106668059 [TRPC4]/106661285 [TRPC4]

Genes
* 106664561: guanine nucleotide-binding protein G(q) subunit alpha isoform X1 [K04634]
* Gbeta76C (106667054): guanine nucleotide-binding protein subunit beta-2 isoform X1 [K07972]
* Ggamma30A (106661859): guanine nucleotide-binding protein subunit gamma-e [K04547]
* norpA (106671062): 1-phosphatidylinositol 4,5-bisphosphate phosphodiesterase isoform X1 [K05858; EC 3.1.4.11]
* Plc21C (106668013): 1-phosphatidylinositol 4,5-bisphosphate phosphodiesterase classes I and II isoform X1 [K05858; EC 3.1.4.11]
* Trpgamma (106669848): transient receptor potential-gamma protein isoform X1 [K04967]
* 106668059: short transient receptor potential channel 5-like isoform X1 [K04967]
* 106661285: transient receptor potential protein-like [K04967]
* 106661519: transient-receptor-potential-like protein isoform X1 [K13803]
* Pkc53E (106664526): protein kinase C, brain isozyme isoform X1 [K02677; EC 2.7.11.13]
* 106666215: calmodulin-4-like [K02183]
* 106666216: calmodulin-like [K02183]
* 106665241: calmodulin isoform X1 [K02183]
* 106669880: calmodulin-like protein 4 [K02183]
* 106662559: calmodulin-A-like isoform X2 [K02183]
* ninaC (106666819): neither inactivation nor afterpotential protein C isoform X2 [K08834; EC 2.7.11.1]
* 106665391: myosin-IIIb-like [K08834; EC 2.7.11.1]
* 106669801: actin-5C [K05692]
* Arr2 (106667527): arrestin homolog [K13805]
* Itpr (106663307): inositol 1,4,5-trisphosphate receptor [K04958]
* CaMKII (106663853): calcium/calmodulin-dependent protein kinase type II alpha chain isoform X1 [K04515; EC 2.7.11.17]
* inaE (106669327): sn1-specific diacylglycerol lipase alpha isoform X3 [K13806; EC 3.1.1.116]
* 106664212: sn1-specific diacylglycerol lipase beta-like [K13806; EC 3.1.1.116]
* rdgC (106666214): serine/threonine-protein phosphatase rdgC isoform X1 [K13807; EC 3.1.3.16]
